Organism: Allobranchiibius huperziae. Proteins placed by automatic annotation (unreviewed entries).

Sub-pathway: 1,4-dihydroxy-2-naphthoate from chorismate
Step 2 of 7: 2-succinyl-5-enolpyruvyl-6-hydroxy-3-cyclohexene-1-carboxylic-acid synthase (EC 2.2.1.9). Genes: menD (HNR15_002810, A0A853DGM9)
  isochorismate + 2-oxoglutarate + H(+) = 5-enolpyruvoyl-6-hydroxy-2-succinyl-cyclohex-3-ene-1-carboxylate + CO2 [RHEA:25593]
Step 4 of 7: o-succinylbenzoate synthase (EC 4.2.1.113). Genes: menC (HNR15_000500, A0A853DAB8)
  (1R,6R)-6-hydroxy-2-succinyl-cyclohexa-2,4-diene-1-carboxylate = 2-succinylbenzoate + H2O [RHEA:10196]
Step 6 of 7: 1,4-dihydroxy-2-naphthoyl-CoA synthase (EC 4.1.3.36). Genes: menB (HNR15_000502, A0A853DC34)
  2-succinylbenzoyl-CoA + H(+) = 1,4-dihydroxy-2-naphthoyl-CoA + H2O [RHEA:26562]

Not placed at a step:
Other members. Genes: HNR15_001862 (A0A853DG05)

Pathway: 1,4-dihydroxy-2-naphthoate biosynthesis (quinol/quinone metabolism) in Allobranchiibius huperziae.
